A KEGG organism pathway
Organism: Apilactobacillus apisilvae (Prokaryotes > Bacteria > Bacilli > Apilactobacillus)
Projected from a reference pathway through KEGG orthologs, so not all of it need apply to this organism.

Reaction sequence 1:
Step 1: D-Fructose 6-phosphate => D-Glucosamine 6-phosphate. L-Glutamine + D-Fructose 6-phosphate <=> L-Glutamate + D-Glucosamine 6-phosphate (R00768, EC 2.6.1.16). Catalysed by glutamine---fructose-6-phosphate transaminase (isomerizing): glmS (MOO46_00430).
Step 2: D-Glucosamine 6-phosphate <=> alpha-D-Glucosamine 1-phosphate. alpha-D-Glucosamine 1-phosphate <=> D-Glucosamine 6-phosphate (R02060, EC 5.4.2.10). Catalysed by phosphoglucosamine mutase: glmM (MOO46_00425).
Step 3: alpha-D-Glucosamine 1-phosphate => N-Acetyl-alpha-D-glucosamine 1-phosphate. Acetyl-CoA + alpha-D-Glucosamine 1-phosphate <=> CoA + N-Acetyl-alpha-D-glucosamine 1-phosphate (R05332, EC 2.3.1.157). Catalysed by bifunctional UDP-N-acetylglucosamine pyrophosphorylase / glucosamine-1-phosphate N-acetyltransferase: glmU (MOO46_07045).
Step 4: N-Acetyl-alpha-D-glucosamine 1-phosphate => UDP-N-acetyl-alpha-D-glucosamine. UTP + N-Acetyl-alpha-D-glucosamine 1-phosphate <=> Diphosphate + UDP-N-acetyl-alpha-D-glucosamine (R00416, EC 2.7.7.23). Catalysed by bifunctional UDP-N-acetylglucosamine pyrophosphorylase / glucosamine-1-phosphate N-acetyltransferase: glmU.
Step 5: UDP-N-acetyl-alpha-D-glucosamine => UDP-N-acetyl-3-(1-carboxyvinyl)-D-glucosamine. Phosphoenolpyruvate + UDP-N-acetyl-alpha-D-glucosamine <=> UDP-N-acetyl-3-(1-carboxyvinyl)-D-glucosamine + Orthophosphate (R00660, EC 2.5.1.7). Catalysed by UDP-N-acetylglucosamine 1-carboxyvinyltransferase: murA (MOO46_00665), MOO46_07095.
Step 6: UDP-N-acetyl-3-(1-carboxyvinyl)-D-glucosamine => UDP-N-acetylmuramate. UDP-N-acetylmuramate + NAD+ <=> UDP-N-acetyl-3-(1-carboxyvinyl)-D-glucosamine + NADH + H+ (R03191, EC 1.3.1.98). Catalysed by UDP-N-acetylmuramate dehydrogenase: murB (MOO46_00395). Alternatively: UDP-N-acetylmuramate + NADP+ <=> UDP-N-acetyl-3-(1-carboxyvinyl)-D-glucosamine + NADPH + H+ (R03192, EC 1.3.1.98). Catalysed by UDP-N-acetylmuramate dehydrogenase: murB.

Reaction sequence 2:
Step 1: alpha-D-Glucose => alpha-D-Glucose 6-phosphate. ATP + alpha-D-Glucose <=> ADP + alpha-D-Glucose 6-phosphate (R01786, EC 2.7.1.2). Catalysed by glucokinase: MOO46_01550.
Step 2: alpha-D-Glucose 6-phosphate <=> D-Glucose 1-phosphate. D-Glucose 1-phosphate <=> alpha-D-Glucose 6-phosphate (R00959, EC 5.4.2.2). Catalysed by phosphoglucomutase: MOO46_04370.
Step 3: D-Glucose 1-phosphate <=> UDP-glucose. UTP + D-Glucose 1-phosphate <=> Diphosphate + UDP-glucose (R00289, EC 2.7.7.9). Catalysed by UTP--glucose-1-phosphate uridylyltransferase: galU (MOO46_00290).

Further reactions:
  UDP-glucose <=> UDP-alpha-D-galactose (R00291, EC 5.1.3.2). Catalysed by UDP-glucose 4-epimerase: galE (MOO46_04290).
  UDP-N-acetyl-alpha-D-glucosamine <=> UDP-N-acetyl-D-mannosamine (R00420, EC 5.1.3.14). Catalysed by UDP-N-acetylglucosamine 2-epimerase (non-hydrolysing): wecB (MOO46_03185).
  alpha-D-Glucose 6-phosphate <=> beta-D-Fructose 6-phosphate (R02740, EC 5.3.1.9). Catalysed by glucose-6-phosphate isomerase: MOO46_06335.
  alpha-D-Glucose 6-phosphate <=> D-Fructose 6-phosphate (R13199, EC 5.3.1.9). Catalysed by glucose-6-phosphate isomerase: MOO46_06335.
  D-Fructose => D-Fructose 6-phosphate. ATP + D-Fructose <=> ADP + D-Fructose 6-phosphate (R00760, EC 2.7.1.4). Catalysed by fructokinase: MOO46_05840, MOO46_06325, MOO46_06330.

This pathway is Amino sugar and nucleotide sugar metabolism - Apilactobacillus apisilvae.
KEGG pathway aapi00520
Class: Metabolism > Glycan biosynthesis and metabolism

Modules complete in this genome:
  UDP-Glc biosynthesis, Glc => UDP-Glc (M00549)
  UDP-GlcNAc biosynthesis, prokaryotes, Fru-6P => UDP-GlcNAc (M00909)
  UDP-MurNAc biosynthesis, Fru-6P => UDP-MurNAc (M00995)
